# Cytoskeleton organisation > microtubular network > microtubule dynamics > microtubule (MT) plus-end-tracking > MT plus-end-tracking protein (SPR1)

Organism: Manihot esculenta
Source: MapMan bin assignment (MapMan store resource 540)

Genes assigned to this bin (9):
- LOC110600436 (protein SPIRAL1-like 1)
- LOC110608655 (protein SPIRAL1-like 5)
- LOC110610122 (protein SPIRAL1-like 3)
- LOC110614241 (protein SPIRAL1-like 1)
- LOC110616506 (protein SPIRAL1-like 3)
- LOC110618152 (protein SPIRAL1-like 5)
- LOC110619055 (protein SPIRAL1-like 1)
- LOC110629920 (protein SPIRAL1-like 5)
- LOC110630175 (protein SPIRAL1-like 3)

Identifier: 20.1.5.1.3
Parent bin: Cytoskeleton organisation > microtubular network > microtubule dynamics > microtubule (MT) plus-end-tracking
